D-Allulose Degradation (SMP0407251, PW419147)

Organism: Plesiomonas shigelloides 302-73
Category: Metabolite Pathway / Metabolic
Propagated by homology from SMP0000845

Summary:
D-allose can be used as source of carbon for E.coli. D-allose is imported into E.coli by D-allose ABC transporter without phosphorylation. Allose-6-phosphate isomerase and allulose-6-phosphate 3-epimerase catalyze the remaining reactions resulting in D-allulose 6 phosphate and Beta-D-fructofuranose 6-phosphate respectively. Once Beta D fructofuranose 6-phosphate is synthesized, it can be used in the glycolysis and pyruvatedehydrogenase pathway.

Proteins:
N-acetyl-D-glucosamine kinase; Ribulose-phosphate 3-epimerase; Transporter; Pyruvate dehydrogenase

Genes in the diagram:
nagK, PLESHI_08294, rpe, PLESHI_06609, rbsC, PLESHI_06599

Compounds and other labels in the diagram:
Acetylhomoserine; Adenosine diphosphate; Adenosine triphosphate; aldehydo-D-allose 6-phosphate; D-allopyranose; D-allulose 6-phosphate; D-Ribose; Hydrogen Ion; Phosphate; Protein; Water; β-D-fructofuranose 6-phosphate